# Degradation of flavonoids - Terribacillus sp. DMT04
KEGG pathway taid00946
Organism: Terribacillus sp. DMT04 (Prokaryotes > Bacteria > Bacilli > Terribacillus)
Derived from the reference map by orthology, which does not show that the pathway is active here.
Class: Metabolism > Biosynthesis of other secondary metabolites

Flavonoids are polyphenolic compounds with the C6-C3-C6 skeleton structure. Natural flavonoids, including their O-glycoside and C-glycoside forms, are synthesized as plant secondary metabolites and thus ubiquitously found in foods of plant origin. Because of the potential health benefits of dietary flavonoids, there has been much interest in characterizing the involvement of gut microbiome and identifying key metabolites and their interactions. For example, equol metabolized from soy products is known to have estrogenic activity.

Reactions:
- Daidzin => Daidzein. Daidzin + H2O <=> Daidzein + beta-D-Glucose (R13051, EC 3.2.1.21). Catalysed by beta-glucosidase: KS242_09025, KS242_13580.
- Genistin => Genistein. Genistin + H2O <=> Genistein + beta-D-Glucose (R13052, EC 3.2.1.21). Catalysed by beta-glucosidase: KS242_09025, KS242_13580.
- Rutin => Isoquercitrin. Rutin + H2O <=> Isoquercitrin + beta-L-Rhamnose (R13063, EC 3.2.1.40). Catalysed by alpha-L-rhamnosidase: KS242_16375.
- Isoquercitrin => Quercetin. Isoquercitrin + H2O <=> Quercetin + beta-D-Glucose (R13065, EC 3.2.1.21). Catalysed by beta-glucosidase: KS242_09025, KS242_13580.
- Naringin => Naringenin 7-O-beta-D-glucoside. Naringin + H2O <=> Naringenin 7-O-beta-D-glucoside + beta-L-Rhamnose (R13064, EC 3.2.1.40). Catalysed by alpha-L-rhamnosidase: KS242_16375.
- Naringenin 7-O-beta-D-glucoside => Naringenin. Naringenin 7-O-beta-D-glucoside + H2O <=> Naringenin + beta-D-Glucose (R13081, EC 3.2.1.21). Catalysed by beta-glucosidase: KS242_09025, KS242_13580.
